MapMan bin: Protein translocation > nucleus > nucleocytoplasmic transport > nuclear pore complex (NPC) > outer ring > scaffold nucleoporin (RAE1)
Species: Sorghum bicolor
Database: MapMan bin assignment (PLAZA 5.0)
Identifier: 23.5.1.1.1.9
Parent bin: Protein translocation > nucleus > nucleocytoplasmic transport > nuclear pore complex (NPC) > outer ring

Genes assigned to this bin (2):
- LOC8058208 (protein RAE1)
- LOC110437059 (protein RAE1)
